Methionine Metabolism in Salinisphaera shabanensis E1L3A
Subsystem of EMBL GEMs Salinisphaera shabanensis E1L3A, a genome-scale metabolic model of Salinisphaera shabanensis E1L3A. It holds 10 reactions and 13 genes.
The model file names no subsystems; reactions are grouped by the subsystem or pathway that their identifiers have in BiGG, VMH, KEGG or MetaCyc, so a group may be only a fragment of its pathway.

1. Adenosylhomocysteinase, EC 3.3.1.1
   S-Adenosyl-L-homocysteine + H2O <=> Adenosine + L-Homocysteine  (cytosol)
   Genes: WP_006914979.1

2. Methionine synthase, EC 2.1.1.13
   5-Methyltetrahydrofolate + L-Homocysteine => H+ + L-Methionine + 5,6,7,8-Tetrahydrofolate  (cytosol)
   Genes: WP_006913913.1 or WP_006914481.1 or WP_006915263.1

3. Methionine adenosyltransferase, EC 2.5.1.6
   ATP + H2O + L-Methionine => S-Adenosyl-L-methionine + Phosphate + Diphosphate  (cytosol)
   Genes: WP_006914980.1

4. Methionine g lyase, EC 4.4.1.11
   H2O + L-Methionine => 2-Oxobutanoate + Ammonium + Methanethiol  (cytosol)
   Genes: WP_006912499.1

5. Methionine oxidation 2 (spontaneous)
   Hydrogen peroxide + L-Methionine => H2O + L-methionine-R-sulfoxide  (cytosol)
   Genes: none (spontaneous)

6. L-methionine-R-sulfoxide reductase, EC 1.8.4.14
   L-methionine-R-sulfoxide + Reduced thioredoxin => H2O + L-Methionine + Oxidized thioredoxin  (cytosol)
   Genes: WP_006914228.1 or (WP_006913733.1 and WP_006914228.1)

7. METS, EC 2.1.1.13
   5-Methyltetrahydrofolate + L-Homocysteine => L-Methionine + 5,6,7,8-Tetrahydrofolate  (cytosol)
   Genes: WP_006913913.1 or WP_006914481.1

8. Cystathionine b-lyase, EC 4.4.1.8
   L-Cystathionine + H2O => L-Homocysteine + Ammonium + Pyruvate  (cytosol)
   Genes: WP_006912499.1 or WP_021031642.1

9. Homoserine O trans acetylase, EC 2.3.1.31
   Acetyl-CoA + L-Homoserine <=> CoA + O Acetyl L homoserine  (cytosol)
   Genes: WP_006912127.1 or (WP_006913577.1 and WP_006913578.1)

10. O acetylhomoserine  thiol  lyase, EC 2.5.1.49
   Hydrogen sulfide + O Acetyl L homoserine => Acetate + H+ + L-Homocysteine  (cytosol)
   Genes: WP_006912438.1